S-adenosyl-L-methionine biosynthesis in Hornefia butyriciproducens

Class: Amino-acid biosynthesis. Proteins placed by automatic annotation (unreviewed entries).

Sub-pathway: S-adenosyl-L-methionine from L-methionine
Step 1 of 1: methionine adenosyltransferase (EC 2.5.1.6). Genes: metK (FYJ64_10455, A0A6L5Y8D0)
  L-methionine + ATP + H2O = S-adenosyl-L-methionine + phosphate + diphosphate [RHEA:21080]
